Multi-process regulation > Rop-GTPase regulatory system > ROP-activating protein (RopGAP)
Oropetium thomaeum, MapMan bin assignment (PLAZA 5.0)

Identifier: 27.4.2
Parent bin: Multi-process regulation > Rop-GTPase regulatory system

Genes assigned to this bin (9):
Ot_Chr10_g16862, Ot_Chr10_g24130, Ot_Chr1_g21139, Ot_Chr2_gn32718, Ot_Chr3_g10044, Ot_Chr4_g19603, Ot_Chr6_gn36985, Ot_Chr7_g10321, Ot_Chr7_g26621
